Mitochondrial fatty acid beta-oxidation in Scopus umbretta

Class: Lipid metabolism. Proteins placed by automatic annotation (unreviewed entries).

Member: long-chain-acyl-CoA dehydrogenase (EC 1.3.8.8). Genes: Acadl (SCOUMB_R05943, A0A7L4HHV0)
  hexanoyl-CoA + oxidized [electron-transfer flavoprotein] + H(+) = (2E)-hexenoyl-CoA + reduced [electron-transfer flavoprotein] [RHEA:43464]
  oxidized [electron-transfer flavoprotein] + hexadecanoyl-CoA + H(+) = (2E)-hexadecenoyl-CoA + reduced [electron-transfer flavoprotein] [RHEA:43448]
  tetradecanoyl-CoA + oxidized [electron-transfer flavoprotein] + H(+) = (2E)-tetradecenoyl-CoA + reduced [electron-transfer flavoprotein] [RHEA:47316]
  dodecanoyl-CoA + oxidized [electron-transfer flavoprotein] + H(+) = (2E)-dodecenoyl-CoA + reduced [electron-transfer flavoprotein] [RHEA:47296]
  decanoyl-CoA + oxidized [electron-transfer flavoprotein] + H(+) = (2E)-decenoyl-CoA + reduced [electron-transfer flavoprotein] [RHEA:48176]
  octanoyl-CoA + oxidized [electron-transfer flavoprotein] + H(+) = (2E)-octenoyl-CoA + reduced [electron-transfer flavoprotein] [RHEA:48180]
  oxidized [electron-transfer flavoprotein] + (9Z)-octadecenoyl-CoA + H(+) = (2E,9Z)-octadecadienoyl-CoA + reduced [electron-transfer flavoprotein] [RHEA:47300]
  octadecanoyl-CoA + oxidized [electron-transfer flavoprotein] + H(+) = (2E)-octadecenoyl-CoA + reduced [electron-transfer flavoprotein] [RHEA:47240]
  eicosanoyl-CoA + oxidized [electron-transfer flavoprotein] + H(+) = (2E)-eicosenoyl-CoA + reduced [electron-transfer flavoprotein] [RHEA:47236]
  a long-chain 2,3-saturated fatty acyl-CoA + oxidized [electron-transfer flavoprotein] + H(+) = a long-chain (2E)-enoyl-CoA + reduced [electron-transfer flavoprotein] [RHEA:17721]
  docosanoyl-CoA + oxidized [electron-transfer flavoprotein] + H(+) = (2E)-docosenoyl-CoA + reduced [electron-transfer flavoprotein] [RHEA:47228]
  (5Z)-tetradecenoyl-CoA + oxidized [electron-transfer flavoprotein] + H(+) = (2E,5Z)-tetradecadienoyl-CoA + reduced [electron-transfer flavoprotein] [RHEA:47448]
  tetracosanoyl-CoA + oxidized [electron-transfer flavoprotein] + H(+) = (2E)-tetracosenoyl-CoA + reduced [electron-transfer flavoprotein] [RHEA:47232]
